Pathway: Pyrimidine metabolism - Rhizobium binxianense
KEGG pathway rbin00240
Organism: Rhizobium binxianense (Prokaryotes > Bacteria > Alphaproteobacteria > Rhizobium)
Genes are placed on KEGG's reference pathway by orthology. The organism may not use every step.
Class: Metabolism > Nucleotide metabolism

Pyrimidine degradation, uracil => beta-alanine, thymine => 3-aminoisobutanoate (module M00046, complete in this genome):
Step 1: Uracil <=> 5,6-Dihydrouracil. 5,6-Dihydrouracil + NAD+ <=> Uracil + NADH + H+ (R00977, EC 1.3.1.1). Catalysed by dihydropyrimidine dehydrogenase (NAD+) subunit PreT: PO860_15640; dihydropyrimidine dehydrogenase (NAD+) subunit PreA: preA (PO860_15645).
Step 2: 5,6-Dihydrouracil <=> 3-Ureidopropionate. 5,6-Dihydrouracil + H2O <=> 3-Ureidopropionate (R02269, EC 3.5.2.2). Catalysed by dihydropyrimidinase: hydA (PO860_15705).
Step 3: 3-Ureidopropionate => beta-Alanine. 3-Ureidopropionate + H2O <=> beta-Alanine + CO2 + Ammonia (R00905, EC 3.5.1.6). Catalysed by beta-ureidopropionase / N-carbamoyl-L-amino-acid hydrolase: PO860_15695, PO860_22195.
Step 4: New starting compound: Thymine <=> (R)-5,6-Dihydrothymine. (R)-5,6-Dihydrothymine + NAD+ <=> Thymine + NADH + H+ (R11026, EC 1.3.1.1). Catalysed by dihydropyrimidine dehydrogenase (NAD+) subunit PreT: PO860_15640; dihydropyrimidine dehydrogenase (NAD+) subunit PreA: preA.
Step 5: (R)-5,6-Dihydrothymine <=> (R)-3-Ureidoisobutyrate. (R)-5,6-Dihydrothymine + H2O <=> (R)-3-Ureidoisobutyrate (R03055, EC 3.5.2.2). Catalysed by dihydropyrimidinase: hydA.
Step 6: (R)-3-Ureidoisobutyrate => (R)-3-Amino-2-methylpropanoate. (R)-3-Ureidoisobutyrate + H2O <=> (R)-3-Amino-2-methylpropanoate + CO2 + Ammonia (R04666, EC 3.5.1.6). Catalysed by beta-ureidopropionase / N-carbamoyl-L-amino-acid hydrolase: PO860_15695, PO860_22195.

Pyrimidine deoxyribonucleotide biosynthesis, UDP => dTTP (module M00938, complete in this genome):
Step 1: UDP => dUDP. dUDP + Thioredoxin disulfide + H2O <=> Thioredoxin + UDP (R02018, EC 1.17.4.1). Catalysed by ribonucleoside-diphosphate reductase alpha chain: PO860_07050, nrdE (PO860_18060); ribonucleoside-diphosphate reductase beta chain: nrdF (PO860_18055).
Step 2: dUDP <=> dUTP. ATP + dUDP <=> ADP + dUTP (R02331, EC 2.7.4.6). Catalysed by nucleoside-diphosphate kinase: ndk (PO860_05570).
Step 3: dUTP => dUMP. dUTP + H2O <=> dUMP + Diphosphate (R02100, EC 3.6.1.23). Catalysed by dUTP diphosphatase: dut (PO860_22090).
Step 4: dUMP => dTMP. dUMP + 5,10-Methylenetetrahydrofolate <=> Dihydrofolate + dTMP (R02101, EC 2.1.1.45). Catalysed by thymidylate synthase: thyA (PO860_13140).
Step 5: dTMP => dTDP. ATP + dTMP <=> ADP + dTDP (R02094, EC 2.7.4.9). Catalysed by dTMP kinase: tmk (PO860_09230).
Step 6: dTDP <=> dTTP. ATP + dTDP <=> ADP + dTTP (R02093, EC 2.7.4.6). Catalysed by nucleoside-diphosphate kinase: ndk.

Pyrimidine ribonucleotide biosynthesis, UMP => UDP/UTP,CDP/CTP (module M00052, complete in this genome):
Step 1: UMP <=> UDP. ATP + UMP <=> ADP + UDP (R00158, EC 2.7.4.22). Catalysed by uridylate kinase: pyrH (PO860_08295).
Step 2: UDP <=> UTP. ATP + UDP <=> ADP + UTP (R00156, EC 2.7.4.6). Catalysed by nucleoside-diphosphate kinase: ndk.
Step 3: UTP => CTP. ATP + UTP + Ammonia <=> ADP + Orthophosphate + CTP (R00571, EC 6.3.4.2). Catalysed by CTP synthase: PO860_09355. Alternatively: ATP + UTP + L-Glutamine + H2O <=> ADP + Orthophosphate + CTP + L-Glutamate (R00573, EC 6.3.4.2). Catalysed by CTP synthase: PO860_09355.
Step 4: CTP <=> CDP. ATP + CDP <=> ADP + CTP (R00570, EC 2.7.4.6). Catalysed by nucleoside-diphosphate kinase: ndk.

Deoxyribonucleotide biosynthesis, ADP/GDP/CDP/UDP => dATP/dGTP/dCTP/dUTP (module M00053, complete in this genome):
Step 1: ADP => dADP. dADP + Thioredoxin disulfide + H2O <=> Thioredoxin + ADP (R02017, EC 1.17.4.1). Catalysed by ribonucleoside-diphosphate reductase alpha chain: PO860_07050, nrdE; ribonucleoside-diphosphate reductase beta chain: nrdF.
Step 2: dADP => dATP. ATP + dADP <=> ADP + dATP (R01137, EC 2.7.4.6). Catalysed by nucleoside-diphosphate kinase: ndk.
Step 3: New starting compound: GDP => dGDP. dGDP + Thioredoxin disulfide + H2O <=> GDP + Thioredoxin (R02019, EC 1.17.4.1). Catalysed by ribonucleoside-diphosphate reductase alpha chain: PO860_07050, nrdE; ribonucleoside-diphosphate reductase beta chain: nrdF.
Step 4: dGDP => dGTP. ATP + dGDP <=> ADP + dGTP (R01857, EC 2.7.4.6). Catalysed by nucleoside-diphosphate kinase: ndk.
Step 5: New starting compound: CDP => dCDP. dCDP + Thioredoxin disulfide + H2O <=> Thioredoxin + CDP (R02024, EC 1.17.4.1). Catalysed by ribonucleoside-diphosphate reductase alpha chain: PO860_07050, nrdE; ribonucleoside-diphosphate reductase beta chain: nrdF.
Step 6: dCDP <=> dCTP. ATP + dCDP <=> ADP + dCTP (R02326, EC 2.7.4.6). Catalysed by nucleoside-diphosphate kinase: ndk.
Step 7: New starting compound: UDP => dUDP. Reaction R02018 (PO860_07050, nrdE, nrdF), as in step 1 of module M00938.
Step 8: dUDP <=> dUTP. Reaction R02331 (ndk), as in step 2 of module M00938.

De novo pyrimidine biosynthesis, glutamine (+ PRPP) => UMP (module M00051, partly present):
Step 1: L-Glutamine => Carbamoyl phosphate. 2 ATP + L-Glutamine + HCO3- + H2O <=> 2 ADP + Orthophosphate + L-Glutamate + Carbamoyl phosphate (R00575, EC 6.3.5.5). Catalysed by carbamoyl-phosphate synthase large subunit: carB (PO860_14095); carbamoyl-phosphate synthase small subunit: carA (PO860_14065).
Step 2: Carbamoyl phosphate => N-Carbamoyl-L-aspartate. Carbamoyl phosphate + L-Aspartate <=> Orthophosphate + N-Carbamoyl-L-aspartate (R01397, EC 2.1.3.2). Catalysed by aspartate carbamoyltransferase catalytic subunit: PO860_06430.
Step 3: N-Carbamoyl-L-aspartate <=> (S)-Dihydroorotate. (S)-Dihydroorotate + H2O <=> N-Carbamoyl-L-aspartate (R01993, EC 3.5.2.3). Catalysed by dihydroorotase: pyrC (PO860_00625), PO860_06425.
Step 4: (S)-Dihydroorotate <=> Orotate. (S)-Dihydroorotate + Quinone <=> Orotate + Hydroquinone (R01868, EC 1.3.5.2). Catalysed by dihydroorotate dehydrogenase: PO860_01010.
Step 5: Orotate + 5-Phospho-alpha-D-ribose 1-diphosphate <=> Orotidine 5'-phosphate. Orotidine 5'-phosphate + Diphosphate <=> Orotate + 5-Phospho-alpha-D-ribose 1-diphosphate (R01870, EC 2.4.2.10). Catalysed by orotate phosphoribosyltransferase: PO860_00660.
Step 6: Orotidine 5'-phosphate => UMP. Orotidine 5'-phosphate <=> UMP + CO2 (R00965, EC 4.1.1.23). Catalysed by orotidine-5'-phosphate decarboxylase: pyrF (PO860_21970).

Further reactions:
  Uracil => UMP. UMP + Diphosphate <=> Uracil + 5-Phospho-alpha-D-ribose 1-diphosphate (R00966, EC 2.4.2.9). Catalysed by uracil phosphoribosyltransferase: upp (PO860_21320).
  UMP => Uridine. UMP + H2O <=> Uridine + Orthophosphate (R00963, EC 3.1.3.5). Catalysed by 5'/3'-nucleotidase: surE (PO860_07495); 5'-nucleotidase / UDP-sugar diphosphatase: PO860_17125.
  Uracil <=> Pseudouridine 5'-phosphate. Uracil + D-Ribose 5-phosphate <=> Pseudouridine 5'-phosphate + H2O (R01055, EC 4.2.1.70). Catalysed by pseudouridylate synthase: PO860_10085.
  dUMP => dUDP. ATP + dUMP <=> ADP + dUDP (R02098, EC 2.7.4.9). Catalysed by dTMP kinase: tmk.
  dUMP => Deoxyuridine. dUMP + H2O <=> Deoxyuridine + Orthophosphate (R02102, EC 3.1.3.5, 3.1.3.89). Catalysed by 5'/3'-nucleotidase: surE; 5'-nucleotidase: PO860_05260; 5'-nucleotidase / UDP-sugar diphosphatase: PO860_17125.
  Deoxyuridine => dUMP. ATP + Deoxyuridine <=> ADP + dUMP (R02099, EC 2.7.1.21). Catalysed by thymidine kinase: PO860_14685.
  Deoxyuridine <=> Uracil. Deoxyuridine + Orthophosphate <=> Uracil + 2-Deoxy-D-ribose 1-phosphate (R02484, EC 2.4.2.4). Catalysed by thymidine phosphorylase: deoA (PO860_21310).
  dTMP => Thymidine. dTMP + H2O <=> Thymidine + Orthophosphate (R01569, EC 3.1.3.5, 3.1.3.89). Catalysed by 5'/3'-nucleotidase: surE; 5'-nucleotidase: PO860_05260; 5'-nucleotidase / UDP-sugar diphosphatase: PO860_17125.
  Thymidine => dTMP. ATP + Thymidine <=> ADP + dTMP (R01567, EC 2.7.1.21). Catalysed by thymidine kinase: PO860_14685.
  Thymidine <=> Thymine + 2-Deoxy-D-ribose 1-phosphate. Thymidine + Orthophosphate <=> Thymine + 2-Deoxy-D-ribose 1-phosphate (R01570, EC 2.4.2.4). Catalysed by thymidine phosphorylase: deoA.
  dTTP => dTMP. dTTP + H2O <=> dTMP + Diphosphate (R11323, EC 3.6.1.9, 3.6.1.-). Catalysed by nucleoside triphosphate diphosphatase: mazG (PO860_08495); nucleoside triphosphate pyrophosphatase: PO860_01255, PO860_20280.
  UTP => UMP. UTP + H2O <=> UMP + Diphosphate (R00662, EC 3.6.1.9, 3.6.1.-). Catalysed by nucleoside triphosphate diphosphatase: mazG; nucleoside triphosphate pyrophosphatase: PO860_01255, PO860_20280.
  CTP => CMP. CTP + H2O <=> CMP + Diphosphate (R00515, EC 3.6.1.9, 3.6.1.-). Catalysed by nucleoside triphosphate diphosphatase: mazG; nucleoside triphosphate pyrophosphatase: PO860_01255, PO860_20280.
  CMP => Cytidine. CMP + H2O <=> Cytidine + Orthophosphate (R00511, EC 3.1.3.5). Catalysed by 5'/3'-nucleotidase: surE; 5'-nucleotidase / UDP-sugar diphosphatase: PO860_17125.
  CMP <=> CDP. ATP + CMP <=> ADP + CDP (R00512, EC 2.7.4.25). Catalysed by CMP/dCMP kinase: cmk (PO860_20795).
  dCMP => Deoxycytidine. dCMP + H2O <=> Deoxycytidine + Orthophosphate (R01664, EC 3.1.3.5, 3.1.3.89). Catalysed by 5'/3'-nucleotidase: surE; 5'-nucleotidase: PO860_05260; 5'-nucleotidase / UDP-sugar diphosphatase: PO860_17125.
  dCMP <=> dCDP. ATP + dCMP <=> ADP + dCDP (R01665, EC 2.7.4.25). Catalysed by CMP/dCMP kinase: cmk.
  2'-Deoxy-5-hydroxymethylcytidine-5'-diphosphate => 2'-Deoxy-5-hydroxymethylcytidine-5'-triphosphate. 2'-Deoxy-5-hydroxymethylcytidine-5'-diphosphate + ATP <=> 2'-Deoxy-5-hydroxymethylcytidine-5'-triphosphate + ADP (R00139, EC 2.7.4.6). Catalysed by nucleoside-diphosphate kinase: ndk.
  Deoxycytidine => Deoxyuridine. Deoxycytidine + H2O <=> Deoxyuridine + Ammonia (R02485, EC 3.5.4.5). Catalysed by cytidine deaminase: PO860_21295.
  dCTP => dUTP. dCTP + H2O <=> dUTP + Ammonia (R02325, EC 3.5.4.13). Catalysed by dCTP deaminase: PO860_00905.
  Cytidine => Uridine. Cytidine + H2O <=> Uridine + Ammonia (R01878, EC 3.5.4.5). Catalysed by cytidine deaminase: PO860_21295.
  2',3'-Cyclic UMP => 3'-UMP. 2',3'-Cyclic UMP + H2O <=> 3'-UMP (R03538, EC 3.1.4.16). Catalysed by 2',3'-cyclic-nucleotide 2'-phosphodiesterase / 3'-nucleotidase: PO860_07140; 2',3'-cyclic-nucleotide 2'-phosphodiesterase: PO860_16645.
  3'-UMP => Uridine. 3'-UMP + H2O <=> Uridine + Orthophosphate (R01877, EC 3.1.3.6). Catalysed by 2',3'-cyclic-nucleotide 2'-phosphodiesterase / 3'-nucleotidase: PO860_07140; 5'/3'-nucleotidase: surE.
  2',3'-Cyclic CMP => 3'-CMP. 2',3'-Cyclic CMP + H2O <=> 3'-CMP (R03929, EC 3.1.4.16). Catalysed by 2',3'-cyclic-nucleotide 2'-phosphodiesterase / 3'-nucleotidase: PO860_07140; 2',3'-cyclic-nucleotide 2'-phosphodiesterase: PO860_16645.
  3'-CMP => Cytidine. 3'-CMP + H2O <=> Cytidine + Orthophosphate (R02370, EC 3.1.3.6). Catalysed by 2',3'-cyclic-nucleotide 2'-phosphodiesterase / 3'-nucleotidase: PO860_07140; 5'/3'-nucleotidase: surE.

Modules complete in this genome:
  Pyrimidine degradation, uracil => beta-alanine, thymine => 3-aminoisobutanoate (M00046)
  Pyrimidine ribonucleotide biosynthesis, UMP => UDP/UTP,CDP/CTP (M00052)
  Deoxyribonucleotide biosynthesis, ADP/GDP/CDP/UDP => dATP/dGTP/dCTP/dUTP (M00053)
  Pyrimidine deoxyribonucleotide biosynthesis, UDP => dTTP (M00938)
